Terpenoid backbone biosynthesis - Hydrogenophaga crassostreae
KEGG pathway hyl00900
Organism: Hydrogenophaga crassostreae (Prokaryotes > Bacteria > Betaproteobacteria > Hydrogenophaga)
Derived from the reference map by orthology, which does not show that the pathway is active here.
Only part of this genome's gene assignments is listed here.
Class: Metabolism > Metabolism of terpenoids and polyketides

## C5 isoprenoid biosynthesis, non-mevalonate pathway (module M00096, partly present)
(1) D-Glyceraldehyde 3-phosphate + Pyruvate <=> 1-Deoxy-D-xylulose 5-phosphate. Pyruvate + D-Glyceraldehyde 3-phosphate <=> 1-Deoxy-D-xylulose 5-phosphate + CO2 (R05636, EC 2.2.1.7). Catalysed by 1-deoxy-D-xylulose-5-phosphate synthase: LPB072_14345.
(2) 1-Deoxy-D-xylulose 5-phosphate => 2-C-Methyl-D-erythritol 4-phosphate. 2-C-Methyl-D-erythritol 4-phosphate + NADP+ <=> 1-Deoxy-D-xylulose 5-phosphate + NADPH + H+ (R05688, EC 1.1.1.267). Catalysed by 1-deoxy-D-xylulose-5-phosphate reductoisomerase: LPB072_10520.
(3) 2-C-Methyl-D-erythritol 4-phosphate => 4-(Cytidine 5'-diphospho)-2-C-methyl-D-erythritol. 2-C-Methyl-D-erythritol 4-phosphate + CTP <=> 4-(Cytidine 5'-diphospho)-2-C-methyl-D-erythritol + Diphosphate (R05633, EC 2.7.7.60). Catalysed by 2-C-methyl-D-erythritol 4-phosphate cytidylyltransferase: LPB072_10410.
(4) 4-(Cytidine 5'-diphospho)-2-C-methyl-D-erythritol => 2-Phospho-4-(cytidine 5'-diphospho)-2-C-methyl-D-erythritol. 4-(Cytidine 5'-diphospho)-2-C-methyl-D-erythritol + ATP <=> 2-Phospho-4-(cytidine 5'-diphospho)-2-C-methyl-D-erythritol + ADP (R05634, EC 2.7.1.148). Catalysed by 4-diphosphocytidyl-2-C-methyl-D-erythritol kinase: LPB072_18625.
(5) 2-Phospho-4-(cytidine 5'-diphospho)-2-C-methyl-D-erythritol => 2-C-Methyl-D-erythritol 2,4-cyclodiphosphate. 2-Phospho-4-(cytidine 5'-diphospho)-2-C-methyl-D-erythritol <=> 2-C-Methyl-D-erythritol 2,4-cyclodiphosphate + CMP (R05637, EC 4.6.1.12). Catalysed by 2-C-methyl-D-erythritol 2,4-cyclodiphosphate synthase: LPB072_10415.
(6) 2-C-Methyl-D-erythritol 2,4-cyclodiphosphate => 1-Hydroxy-2-methyl-2-butenyl 4-diphosphate. 2-C-Methyl-D-erythritol 2,4-cyclodiphosphate + 2 Reduced ferredoxin <=> 1-Hydroxy-2-methyl-2-butenyl 4-diphosphate + H2O + 2 Oxidized ferredoxin (R08689, EC 1.17.7.1). Catalysed by (E)-4-hydroxy-3-methylbut-2-enyl-diphosphate synthase: LPB072_10770. Alternatively: 1-Hydroxy-2-methyl-2-butenyl 4-diphosphate + H2O + Oxidized flavodoxin <=> 2-C-Methyl-D-erythritol 2,4-cyclodiphosphate + Reduced flavodoxin (R10859, EC 1.17.7.3). Catalysed by (E)-4-hydroxy-3-methylbut-2-enyl-diphosphate synthase: LPB072_10770.
(7) 1-Hydroxy-2-methyl-2-butenyl 4-diphosphate => Isopentenyl diphosphate. 1-Hydroxy-2-methyl-2-butenyl 4-diphosphate + 2 Reduced ferredoxin + 2 H+ <=> Isopentenyl diphosphate + 2 Oxidized ferredoxin + H2O (R05884, EC 1.17.7.4). Catalysed by 4-hydroxy-3-methylbut-2-en-1-yl diphosphate reductase: LPB072_05975.
(8) Isopentenyl diphosphate <=> Dimethylallyl diphosphate. Reaction R01123.

## C10-C20 isoprenoid biosynthesis, bacteria (module M00364, partly present)
(1) Dimethylallyl diphosphate + Isopentenyl diphosphate => Geranyl diphosphate. Dimethylallyl diphosphate + Isopentenyl diphosphate <=> Diphosphate + Geranyl diphosphate (R01658, EC 2.5.1.1). Catalysed by farnesyl diphosphate synthase: LPB072_14350.
(2) Geranyl diphosphate + Isopentenyl diphosphate => trans,trans-Farnesyl diphosphate. Geranyl diphosphate + Isopentenyl diphosphate <=> Diphosphate + trans,trans-Farnesyl diphosphate (R02003, EC 2.5.1.10). Catalysed by farnesyl diphosphate synthase: LPB072_14350.
(3) trans,trans-Farnesyl diphosphate + Isopentenyl diphosphate => Geranylgeranyl diphosphate. Reaction R02061.

## Further reactions
- Acetyl-CoA <=> Acetoacetyl-CoA. 2 Acetyl-CoA <=> CoA + Acetoacetyl-CoA (R00238, EC 2.3.1.16, 2.3.1.9). Catalysed by acetyl-CoA C-acetyltransferase: LPB072_04205, LPB072_04275, LPB072_06915, LPB072_09725, LPB072_10965, LPB072_16180, LPB072_20390.
- (S)-3-Hydroxy-3-methylglutaryl-CoA <=> (R)-Mevalonate. (R)-Mevalonate + CoA + 2 NAD+ <=> (S)-3-Hydroxy-3-methylglutaryl-CoA + 2 NADH + 2 H+ (R02081, EC 1.1.1.88). Catalysed by hydroxymethylglutaryl-CoA reductase: LPB072_18230.
- trans-Anhydromevalonate 5-phosphate => Isopentenyl phosphate. trans-Anhydromevalonate 5-phosphate <=> Isopentenyl phosphate + CO2 (R12895, EC 4.1.1.126). Catalysed by flavin prenyltransferase: LPB072_22080.
- 1-Hydroxy-2-methyl-2-butenyl 4-diphosphate => Dimethylallyl diphosphate. Dimethylallyl diphosphate + 2 Oxidized ferredoxin + H2O <=> 1-Hydroxy-2-methyl-2-butenyl 4-diphosphate + 2 Reduced ferredoxin + 2 H+ (R08210, EC 1.17.7.4). Catalysed by 4-hydroxy-3-methylbut-2-en-1-yl diphosphate reductase: LPB072_05975.
- trans,trans-Farnesyl diphosphate => di-trans,poly-cis-Undecaprenyl diphosphate. trans,trans-Farnesyl diphosphate + 8 Isopentenyl diphosphate <=> di-trans,poly-cis-Undecaprenyl diphosphate + 8 Diphosphate (R06447, EC 2.5.1.31). Catalysed by undecaprenyl diphosphate synthase: LPB072_10510.
- trans,trans-Farnesyl diphosphate => all-trans-Octaprenyl diphosphate. trans,trans-Farnesyl diphosphate + 5 Isopentenyl diphosphate <=> all-trans-Octaprenyl diphosphate + 5 Diphosphate (R09248, EC 2.5.1.90). Catalysed by octaprenyl-diphosphate synthase: LPB072_04990.
- S-Farnesyl protein => Protein C-terminal S-farnesyl-L-cysteine. S-Farnesyl protein + H2O <=> Protein C-terminal S-farnesyl-L-cysteine + Peptide (R09845, EC 3.4.24.84). Catalysed by STE24 endopeptidase: LPB072_06980.
